Pathway: Viral protein interaction with cytokine and cytokine receptor - Rousettus aegyptiacus (Egyptian rousette)
KEGG pathway ray04061
Organism: Rousettus aegyptiacus (Egyptian rousette) (Eukaryotes > Animals > Mammals > Chiroptera)
Projected from a reference pathway through KEGG orthologs, so not all of it need apply to this organism.
Class: Environmental Information Processing > Signaling molecules and interaction

Viruses have evolved diverse mechanisms to evade detection and destruction by the immune system, including copying and repurposing host cytokine and cytokine receptor genes. Viral cytokines and cytokine receptors, together with a group of structurally unique, soluble, cytokine-binding or cytokine receptor-binding proteins, represent the three major molecular strategies for subversion and modulation of the host cytokine networks mainly in large DNA viruses. Viral cytokines and cytokine receptor homologs, including other binding proteins, may activate or inhibit cytokine signaling and possibly affect different aspects of immunity.

[Interactions and regulation (reference wiring, genes placed by orthology)]
- CCL5 group (CCL5, CCL16, 107499047 [CCL3], 107503310 [CCL3], 107506475 [CCL3], 107506480 [CCL3], 107506481 [CCL3], 107508345 [CCL3], 107508346 [CCL3], 107499289 [CCL14], 107499109 [CCL15_23], 107509299 [CCL15_23]) activates CCR1.
- CCL11 group (CCL5, CCL11, CCL24, CCL26, CCL27, CCL28, 107499109 [CCL15_23], 107509299 [CCL15_23], 107502845 [CCL27], 107510816 [CCL28]) activates CCR3.
- CCL20 activates CCR6.
- CCL1 activates CCR8.
- CXCL8 group (CXCL8, 107515315 [CXCL1_2_3], 107515316 [CXCL1_2_3], 107515333 [CXCL1_2_3], 107515317 [IL8]) activates CXCR1.
- CXCL12 activates CXCR4/ACKR3.
- IL10 activates the complex of IL10RB + IL10RA.
- TNF activates TNFRSF1A and TNFRSF1B.
- LTA activates TNFRSF1A, LTBR, TNFRSF1B and TNFRSF14 group (TNFRSF14, 107499783 [TNFRSF14], 107509685 [TNFRSF14], 107510671 [TNFRSF14], 107510672 [TNFRSF14], 107510674 [TNFRSF14], 107520019 [TNFRSF14]).
- TNFSF14 activates LTBR and TNFRSF14 group.
- CCL17/CCL22/CCL5 activates CCR4.
- CXCL6 group (CXCL8, CXCL6, 107515315 [CXCL1_2_3], 107515316 [CXCL1_2_3], 107515333 [CXCL1_2_3], 107515317 [IL8]) activates 107516786 [CXCR2]/107516792 [CXCR2].
- IL6 activates IL6R/107509418 [IL6R].
- CCL27/107519955 [CCL2]/107502845 [CCL27] activates CCR2.
- CCL25 activates CCR9/ACKR4.
- IL2 activates the complex of IL2RG + IL2RB + IL2RA and the complex of IL2RG + IL2RB.
- TNFSF10 activates TNFRSF10B group (TNFRSF10B, 107503231 [TNFRSF10A_B], 107509196 [TNFRSF10A_B], 107509212 [TNFRSF10A_B], 107509214 [TNFRSF10A_B]).
- 107499047 [CCL3] group (CCL5, 107499047 [CCL3], 107503310 [CCL3], 107506475 [CCL3], 107506480 [CCL3], 107506481 [CCL3], 107508345 [CCL3], 107508346 [CCL3], 107503311 [CCL4], 107506476 [CCL4], 107506479 [CCL4], 107508347 [CCL4], 118603890 [CCL4]) activates CCR5.
- CCL27 group (CCL27, CCL28, 107502845 [CCL27], 107510816 [CCL28]) activates CCR10.
- CXCL9 group (CXCL9, CXCL10, CXCL11, CXCL13, 107515318 [PF4]) activates CXCR3.
- CXCL13 activates CXCR5.
- 107512753 [XCL] activates XCR1.
- IL18/IL37 activates the complex of IL18RAP + IL18R1.
- CCL19/CCL21 activates ACKR4/CCR7.
- CX3CL1 activates CX3CR1.
- IL19/IL20/IL24 activates the complex of IL20RB + IL20RA.
- IL34 activates CSF1R.
- CSF1 activates CSF1R.
- IL20/IL24 activates the complex of IL20RB + IL22RA1.

[Genes]
- TNF (107498497): tumor necrosis factor [K03156]
- TNFRSF1A (107519788): tumor necrosis factor receptor superfamily member 1A isoform X1 [K03158]
- LTBR (107519790): tumor necrosis factor receptor superfamily member 3 isoform X1 [K03159]
- CXCR1 (107516693): C-X-C chemokine receptor type 1 [K04175]
- CCR1 (107509096): C-C chemokine receptor type 1 [K04176]
- CCR2 (107509098): C-C chemokine receptor type 2 isoform X1 [K04177]
- CCR3 (107509058): C-C chemokine receptor type 3 [K04178]
- CCR4 (107508778): C-C chemokine receptor type 4 [K04179]
- CCR5 (107509099): C-C chemokine receptor type 5 [K04180]
- CCR6 (107518127): C-C chemokine receptor type 6 [K04181]
- CCR7 (107513763): C-C chemokine receptor type 7 [K04182]
- CCR8 (107499588): C-C chemokine receptor type 8 [K04183]
- CCR9 (107509092): C-C chemokine receptor type 9 isoform X1 [K04184]
- CCR10 (107513839): C-C chemokine receptor type 10 [K04185]
- ACKR4 (107508478): atypical chemokine receptor 4 [K04186]
- CXCR3 (107513907): C-X-C chemokine receptor type 3 [K04188]
- CXCR4 (107511206): C-X-C chemokine receptor type 4 [K04189]
- CXCR5 (107507915): C-X-C chemokine receptor type 5 isoform X1 [K04190]
- CX3CR1 (107499646): CX3C chemokine receptor 1 [K04192]
- XCR1 (107509095): chemokine XC receptor 1 isoform X1 [K04193]
- ACKR3 (107510607): atypical chemokine receptor 3 [K04304]
- TNFSF10 (107516234): tumor necrosis factor ligand superfamily member 10 isoform X1 [K04721]
- 107503231: tumor necrosis factor receptor superfamily member 1A-like isoform X1 [K04722]
- 107509196: tumor necrosis factor receptor superfamily member 10B-like [K04722]
- TNFRSF10B (107509211): tumor necrosis factor receptor superfamily member 10B isoform X1 [K04722]
- 107509212: tumor necrosis factor receptor superfamily member 10B-like [K04722]
- 107509214: tumor necrosis factor receptor superfamily member 10B-like [K04722]
- 107516786: C-X-C chemokine receptor type 2-like [K05050]
- 107516792: LOW QUALITY PROTEIN: C-X-C chemokine receptor type 2-like [K05050]
- IL6R (107504721): interleukin-6 receptor subunit alpha [K05055]
- 107509418: interleukin-6 receptor subunit alpha-like [K05055]
- IL6ST (107509633): interleukin-6 receptor subunit beta [K05060]
- IL6ST (107518627): interleukin-6 receptor subunit beta isoform X1 [K05060]
- IL2RA (107505982): interleukin-2 receptor subunit alpha isoform X1 [K05068]
- IL2RB (107519288): interleukin-2 receptor subunit beta isoform X1 [K05069]
- IL2RG (107513773): cytokine receptor common subunit gamma isoform X1 [K05070]
- CSF1R (107513557): macrophage colony-stimulating factor 1 receptor isoform X1 [K05090; EC 2.7.10.1]
- IL10RA (107516126): interleukin-10 receptor subunit alpha isoform X1 [K05134]
- IL10RB (107519579): interleukin-10 receptor subunit beta isoform X1 [K05135]
- IL20RA (107521300): interleukin-20 receptor subunit alpha isoform X1 [K05136]
- IL20RB (107513947): interleukin-20 receptor subunit beta [K05137]
- IL22RA1 (107501028): interleukin-22 receptor subunit alpha-1 [K05138]
- TNFRSF1B (107513133): tumor necrosis factor receptor superfamily member 1B [K05141]
- 107499783: tumor necrosis factor receptor superfamily member 14-like [K05152]
- 107509685: tumor necrosis factor receptor superfamily member 14-like [K05152]
- 107510671: tumor necrosis factor receptor superfamily member 14-like isoform X1 [K05152]
- 107510672: tumor necrosis factor receptor superfamily member 14-like isoform X1 [K05152]
- 107510674: tumor necrosis factor receptor superfamily member 14-like isoform X1 [K05152]
- TNFRSF14 (107510998): tumor necrosis factor receptor superfamily member 14 isoform X3 [K05152]
- 107520019: tumor necrosis factor receptor superfamily member 14-like [K05152]
- IL18R1 (107498106): interleukin-18 receptor 1 isoform X1 [K05173]
- IL18RAP (107498110): interleukin-18 receptor accessory protein [K05174]
- IL6 (107518120): interleukin-6 isoform X2 [K05405]
- 107515318: platelet factor 4-like isoform X2 [K05407]
- 107499047: C-C motif chemokine 3 [K05408]
- 107503310: C-C motif chemokine 3-like [K05408]
- 107506475: C-C motif chemokine 3-like [K05408]
- 107506480: C-C motif chemokine 3-like [K05408]
- 107506481: C-C motif chemokine 3-like [K05408]
- 107508345: C-C motif chemokine 3-like [K05408]
- 107508346: C-C motif chemokine 3-like [K05408]
- CXCL9 (107516351): C-X-C motif chemokine 9 [K05416]
- IL2 (107505383): interleukin-2 isoform X1 [K05429]
- IL10 (107502233): interleukin-10 [K05443]
- IL19 (107502234): interleukin-19 isoform X1 [K05444]
- CSF1 (107516132): macrophage colony-stimulating factor 1 isoform X1 [K05453]
- LTA (107498474): lymphotoxin-alpha isoform X1 [K05468]
- TNFSF14 (107511191): tumor necrosis factor ligand superfamily member 14 [K05477]
- IL18 (107512960): interleukin-18 [K05482]
- IL37 (107514927): interleukin-37 [K05485]
- 107515315: growth-regulated protein homolog gamma [K05505]
- 107515316: growth-regulated protein homolog gamma [K05505]
- 107515333: growth-regulated protein homolog gamma-like [K05505]
- 107512753: lymphotactin [K05507]
- CX3CL1 (107514151): fractalkine isoform X1 [K05508]
- 107499109: C-C motif chemokine 15 [K05511]
- 107509299: C-C motif chemokine 3-like [K05511]
- CCL19 (107502737): C-C motif chemokine 19 [K05512]
- 107510816: C-C motif chemokine 28-like [K05513]
- CCL28 (107518961): C-C motif chemokine 28 [K05513]
- CCL1 (107519944): C-C motif chemokine 1 [K05514]
- CXCL6 (107515331): C-X-C motif chemokine 6 [K10029]
- 107515317: C-X-C motif chemokine 15-like [K10030]
- CXCL8 (107515319): interleukin-8 [K10030]
- CXCL12 (107517786): stromal cell-derived factor 1 isoform X1 [K10031]
- CXCL13 (107515518): C-X-C motif chemokine 13 [K10032]
- CXCL14 (107506821): C-X-C motif chemokine 14 [K10033]
- CCL5 (107499426): C-C motif chemokine 5 [K12499]
- CXCL10 (107516366): C-X-C motif chemokine 10 [K12671]
- CXCL11 (107516367): C-X-C motif chemokine 11 isoform X1 [K12672]
- 107503311: C-C motif chemokine 4 [K12964]
- 107506476: C-C motif chemokine 4-like [K12964]
- 107506479: C-C motif chemokine 4 [K12964]
- 107508347: C-C motif chemokine 4-like [K12964]
- 118603890: C-C motif chemokine 4-like [K12964]
- CCL25 (107519934): C-C motif chemokine 25 isoform X1 [K13072]
- 107519955: C-C motif chemokine 2 [K14624]
- CCL20 (107515105): C-C motif chemokine 20 isoform X1 [K14625]
- CCL21 (107502874): C-C motif chemokine 21 isoform X1 [K16062]
- CCL11 (107519956): eotaxin [K16597]
- CCL27 (107502844): C-C motif chemokine 27 [K16598]
- 107502845: uncharacterized protein LOC107502845 [K16598]
- CCL17 (107514163): C-C motif chemokine 17 [K21083]
- 107499289: C-C motif chemokine 14-like [K21092]
- CCL16 (107499234): C-C motif chemokine 16 [K21093]
- CCL22 (107514171): C-C motif chemokine 22 [K21095]
- CCL26 (107511764): C-C motif chemokine 26 [K21096]
- CCL24 (107511805): C-C motif chemokine 24 [K21097]
- IL34 (107520536): interleukin-34 isoform X2 [K22633]
- IL20 (107502218): interleukin-20 [K22667]
- IL24 (107502232): interleukin-24 [K22668]
